Arginine and proline metabolism in Feifania hominis
Subsystem of 2763660.3 (emmamglass/ProbioticsAndWomensHealth), a genome-scale metabolic model of Feifania hominis. It holds 25 reactions and 25 genes.
The model file names no subsystems; reactions are grouped by the subsystem or pathway that their identifiers have in BiGG, VMH, KEGG or MetaCyc, so a group may be only a fragment of its pathway.
Gene identifiers with a prefix, such as tro:trd_1303, appear to be sequence matches in KEGG and can belong to other species.

reaction | equation | compartment | EC | gene rule | PMID
L-erythro-4-Hydroxyglutamate:2-oxoglutarate aminotransferase | (2S,4R)-2-amino-4-hydroxypentanedioate + 2-Oxoglutarate ⇌ (2R)-2-hydroxy-4-oxopentanedioate + L-Glutamate | cytosol | 2.6.1.1, 2.6.1.23 | tro:trd_1303 | -
ATP-L-glutamate 5-phosphotransferase | ATP + L-Glutamate ⇌ L-Glutamyl 5-phosphate + ADP | cytosol | 2.7.2.11 | csep:CP523_08010 | -
Glutamate-5-Semialdehyde Dehydrogenase, Glyoxysome | NADPH + H+ + L-Glutamyl 5-phosphate → L-Glutamate5-semialdehyde + NADP + Phosphate | cytosol | 1.2.1.41 | clt:CM240_1108 | -
Amino-Acid N-Acetyltransferase | Acetyl-CoA + L-Glutamate → N-Acetyl-L-glutamate + CoA + H+ | cytosol | 2.3.1.1 | dsy:DSY1415 or bfa:Bfae_18900 or capr:EQM14_01345 or sali:L593_02470 | -
2-N-acetyl-L-ornithine:L-glutamate N-acetyltransferase | N-Acetylornithine + L-Glutamate ⇌ Ornithine + N-Acetyl-L-glutamate | cytosol | 2.3.1.35 | capr:EQM14_01345 | -
Carbamoyl-phosphate:L-ornithine carbamoyltransferase | Ornithine + Carbamoylphosphate → Phosphate + H+ + Citrulline | cytosol | 2.1.3.3 | rch:RUM_23490 | -
Ornithine Decarboxylase | Ornithine + H+ → Putrescine + CO2 | cytosol | 4.1.1.17 | nsh:GXM_10276 | -
Acetyl-Coa:Putrescine N-Acetyltransferase | Acetyl-CoA + Putrescine → N-Acetylputrescine + CoA + H+ | cytosol | 2.3.1.57 | masz:C9I28_12780 | -
ACETYLGLUTKIN-RXN | ATP + N-Acetyl-L-glutamate ⇌ ADP + n-acetylglutamyl-phosphate | cytosol | 2.7.2.8 | eha:Ethha_0146 | -
N-Acetyl-G-Glutamyl-Phosphate Reductase, Irreversible, Mitochondrial | n-acetylglutamyl-phosphate + NADPH + H+ ⇌ 2-Acetamido-5-oxopentanoate + NADP + Phosphate | cytosol | 1.2.1.38 | capr:EQM14_01340 | -
2-N-acetyl-L-ornithine:2-oxoglutarate 5-aminotransferase | 2-Oxoglutarate + N-Acetylornithine ⇌ L-Glutamate + 2-Acetamido-5-oxopentanoate | cytosol | 2.6.1.11 | bprs:CK3_23500 | -
Creatinine amidohydrolase | Creatinine + H2O ⇌ Creatine | cytosol | 3.5.2.10 | capr:EQM14_01935 | -
4-Guanidinobutanamide amidohydrolase | 4-Guanidinobutanamide + H2O → 4-Guanidinobutanoate + NH3 | cytosol | 3.5.1.4 | pjd:Pjdr2_0528 or paeq:R50912_07745 or lagg:B0E33_10030 | -
Urea-1-carboxylate amidohydrolase | Allophanate + H2O + 3 H+ → 2 CO2 + 2 NH3 | cytosol | 3.5.1.54 | ndp:E2C04_14660 | -
D-Aspartate:2-oxoglutarate aminotransferase | D-Aspartate + 4-Hydroxy-2-oxoglutarate ⇌ 4-Hydroxy-L-glutamate + Oxaloacetate | cytosol | 2.6.1.21 | cpas:Clopa_4869 | -
1-pyrroline-5-carboxylate reductase | L-Proline + NADP ⇌ 1-Pyrroline-5-carboxylate + NADPH + 2 H+ | cytosol | 1.5.1.2 | eha:Ethha_1416 or fpla:A4U99_07255 | -
1-pyrroline-5-carboxylate reductase | NAD + L-Proline ⇌ NADH + 2 H+ + 1-Pyrroline-5-carboxylate | cytosol | 1.5.1.2 | eha:Ethha_1416 or fpla:A4U99_07255 | -
HPROa | trans-4-Hydroxy-L-proline + NAD ⇌ 3-Hydroxy-L-1-pyrroline-5-carboxylate + NADH + 2 H+ | cytosol | 1.5.1.2 | eha:Ethha_1416 or fpla:A4U99_07255 | -
L-hydroxyproline dehydrogenase (NADP) | NADP + trans-4-Hydroxy-L-proline ⇌ NADPH + 2 H+ + 3-Hydroxy-L-1-pyrroline-5-carboxylate | cytosol | 1.5.1.2 | eha:Ethha_1416 or fpla:A4U99_07255 | -
N4-Acetylaminobutanal:NAD+ oxidoreductase | N4-Acetylaminobutanal + H2O + NAD ⇌ 4-Acetamidobutanoate + NADH + 2 H+ | cytosol | 1.2.1.3 | paef:R50345_29465 | -
4-Aminobutyraldehyde:NAD+ oxidoreductase | 4-Aminobutanal + H2O + NADP ⇌ GABA + NADPH + 2 H+ | cytosol | 1.2.1.3 | paef:R50345_29465 | -
1-pyrroline dehydrogenase | H2O + NAD + 4-Aminobutanal ⇌ NADH + 2 H+ + GABA | cytosol | 1.2.1.-, 1.2.1.19, 1.2.1.3 | paef:R50345_29465 | -
Creatinine iminohydrolase | H2O + H+ + Creatinine ⇌ N-Methylhydantoin + NH3 | cytosol | 3.5.4.1, 3.5.4.21 | loki:Lokiarch_40350 | -
rxn05124 | gamma-L-Glutamylputrescine + H2O + O2 → gamma-glutamyl-gamma-butyraldehyde + NH3 + H2O2 | cytosol | 1.4.3.-, 1.4.3.M3 | btt:HD73_0482 | -
ARGDC | L-Arginine + H+ ⇌ Agmatine + CO2 | cytosol | 4.1.1.19 | eha:Ethha_2173 | -